Organism: Pukyongiella litopenaei SH-1, genome GCF_003008555.2 (Alphaproteobacteria); 2 of 3 orthologous groups of one pathway present.

- LipA, Lipoate synthase (COG0320; EC 2.8.1.8): C6Y53_RS18345 (WP_106473739.1, 316 aa)
  [[Fe-S] cluster scaffold protein carrying a second [4Fe-4S](2+) cluster] + N(6)-octanoyl-L-lysyl-[protein] + 2 oxidized [2Fe-2S]-[ferredoxin] + 2 S-adenosyl-L-methionine + 4 H(+) = [[Fe-S] cluster scaffold protein] + N(6)-[(R)-dihydrolipoyl]-L-lysyl-[protein] + 4 Fe(3+) + 2 hydrogen sulfide + 2 5'-deoxyadenosine + 2 L-methionine + 2 reduced [2Fe-2S]-[ferredoxin]
- LipB, Lipoate-protein ligase B (COG0321; EC 2.3.1.181): C6Y53_RS16530 (WP_106474153.1, 218 aa)
  octanoyl-[ACP] + L-lysyl-[protein] = N(6)-octanoyl-L-lysyl-[protein] + holo-[ACP] + H(+)
Not found in this genome: LplA (COG0095)

Pathway or system: Lipoate biosynthesis.
